One subsystem of Gut microbiome atlas model msp_0942, a genome-scale metabolic model of Coriobacteriia bacterium CIM:MAG 1296 1 (metagenomic species pangenome msp_0942): 16 reactions.
The model file names no subsystems; reactions are grouped by the subsystem or pathway that their identifiers have in BiGG, VMH, KEGG or MetaCyc, so a group may be only a fragment of its pathway.

- ATP + L-Aspartate + H+ ⇌ ADP + 4-Phospho-L-aspartate in the cytosol. ATP:L-aspartate 4-phosphotransferase (EC 2.7.2.4), no gene assigned.
- NADP + Phosphate + L-Aspartate4-semialdehyde ⇌ NADPH + 4-Phospho-L-aspartate in the cytosol. L-Aspartate-4-semialdehyde:NADP+ oxidoreductase (phosphorylating) (EC 1.2.1.11), no gene assigned.
- H2O + phosphoserine → Phosphate + L-Serine + H+ in the cytosol. L-O-Phosphoserine phosphohydrolase (EC 3.1.3.3), no gene assigned.
- L-Serine → NH3 + Pyruvate in the cytosol. L-serine ammonia-lyase (EC 4.2.1.13, 4.3.1.15, 4.3.1.17, 4.3.1.19), no gene assigned.
- H2O + Glycine + 5-10-Methylenetetrahydrofolate ⇌ L-Serine + Tetrahydrofolate in the cytosol. 5,10-Methylenetetrahydrofolate:glycine hydroxymethyltransferase (EC 2.1.2.1), no gene assigned.
- L-Serine + Indoleglycerol phosphate → H2O + L-Tryptophan + Glyceraldehyde3-phosphate in the cytosol. L-Serine hydro-lyase (adding indoleglycerol-phosphate) (EC 4.2.1.20), no gene assigned.
- H2O + O2 + Sarcosine → H2O2 + Glycine + Formaldehyde in the cytosol. Sarcosine:oxygen oxidoreductase (demethylating) (EC 1.5.3.1), no gene assigned.
- Glycine + Acetaldehyde → L-Threonine in the cytosol. L-Threonine acetaldehyde-lyase (EC 4.1.2.5), no gene assigned.
- L-Threonine → NH3 + 2-Oxobutyrate in the cytosol. L-threonine ammonia-lyase (EC 4.3.1.19), no gene assigned.
- Glycine + H+ + Lipoylprotein → CO2 + S-Aminomethyldihydrolipoylprotein in the cytosol. glycine:lipoylprotein oxidoreductase (decarboxylating and (EC 1.4.4.2), no gene assigned.
- ATP + L-Homoserine → ADP + O-Phospho-L-homoserine in the cytosol. ATP:L-homoserine O-phosphotransferase (EC 2.7.1.39), no gene assigned.
- H2O + O-Phospho-L-homoserine → Phosphate + H+ + L-Threonine in the cytosol. O-Phospho-L-homoserine phospho-lyase (adding water) (EC 4.2.3.1, 4.2.99.2), no gene assigned.
- L-Allothreonine → Glycine + Acetaldehyde in the cytosol. L-Allothreonine acetaldehyde-lyase (EC 4.1.2.5), no gene assigned.
- NADH + H+ + 3-Phosphonooxypyruvate → NAD + 3-Phosphoglycerate in the cytosol. 3-Phospho-D-glycerate:NAD+ 2-oxidoreductase (EC 1.1.1.95), no gene assigned.
- 2-Oxoglutarate + phosphoserine ⇌ L-Glutamate + 3-Phosphonooxypyruvate in the cytosol. 3-Phosphoserine:2-oxoglutarate aminotransferase (EC 2.6.1.52), no gene assigned.
- L-Glutamate + L-Aspartate4-semialdehyde ⇌ 2-Oxoglutarate + L-2,4-Diaminobutyrate in the cytosol. L-2,4-diaminobutyrate:2-oxoglutarate 4-aminotransferase (EC 2.6.1.76), no gene assigned.

Subsystem: Glycine, serine and threonine metabolism